Organism: Capsella grandiflora
Source: PlantRegMap
Method: promoter motif matches that lie in conserved elements or pass the FunTFBS conservation filter

Targets with a functional binding site (FunTFBS) (295):
Cagra.1777s0008, Cagra.0316s0025, Cagra.0026s0050, Cagra.3641s0008, Cagra.2238s0097, Cagra.0301s0017, Cagra.0964s0008, Cagra.2584s0003, Cagra.8967s0011, Cagra.9801s0021, Cagra.1157s0029, Cagra.8452s0001, Cagra.0716s0019, Cagra.1157s0032, Cagra.1085s0020, Cagra.0104s0029, Cagra.0534s0016, Cagra.4243s0014, Cagra.1305s0022, Cagra.0716s0071, Cagra.1517s0047, Cagra.2381s0003, Cagra.2387s0008, Cagra.10427s0019, Cagra.0167s0012,
Cagra.0179s0041, Cagra.0666s0012, Cagra.1062s0023, Cagra.0027s0003, Cagra.0917s0037, Cagra.1671s0216, Cagra.10840s0006, Cagra.0534s0021, Cagra.0664s0084, Cagra.6197s0020, Cagra.2007s0002, Cagra.7526s0025, Cagra.0698s0010, Cagra.23907s0012, Cagra.0562s0001, Cagra.5557s0007, Cagra.2387s0002, Cagra.1226s0092, Cagra.0448s0031, Cagra.7526s0026, Cagra.0897s0016, Cagra.6943s0013, Cagra.2350s0031, Cagra.8632s0019, Cagra.0288s0008,
Cagra.2238s0099, Cagra.0248s0033, Cagra.2848s0041, Cagra.3418s0005, Cagra.0228s0010, Cagra.5059s0003, Cagra.3418s0007, Cagra.4396s0053, Cagra.7053s0023, Cagra.10304s0010, Cagra.1148s0010, Cagra.0629s0001, Cagra.0664s0006, Cagra.1508s0120, Cagra.1268s0004, Cagra.1013s0001, Cagra.2238s0098, Cagra.2692s0024, Cagra.0712s0036, Cagra.4909s0007, Cagra.0612s0005, Cagra.2346s0018, Cagra.2350s0040, Cagra.4395s0106, Cagra.4686s0014,
Cagra.1383s0078, Cagra.6133s0032, Cagra.4247s0018, Cagra.3418s0006, Cagra.0380s0010, Cagra.8632s0018, Cagra.1655s0056, Cagra.6254s0009, Cagra.4894s0004, Cagra.0090s0023, Cagra.2636s0016, Cagra.1671s0082, Cagra.3126s0020, Cagra.1194s0033, Cagra.2925s0001, Cagra.10427s0036, Cagra.1952s0031, Cagra.0570s0025, Cagra.0812s0030, Cagra.1671s0217, Cagra.5647s0013, Cagra.13768s0014, Cagra.4093s0019, Cagra.4395s0059, Cagra.0495s0039,
Cagra.2961s0038, Cagra.2897s0008, Cagra.1714s0008, Cagra.0562s0052, Cagra.5641s0005, Cagra.0342s0008, Cagra.2236s0010, Cagra.1671s0316, Cagra.10277s0002, Cagra.0483s0027, Cagra.3501s0138, Cagra.0605s0045, Cagra.0239s0052, Cagra.1595s0012, Cagra.2438s0008, Cagra.0434s0040, Cagra.2692s0018, Cagra.1305s0024, Cagra.1671s0205, Cagra.3262s0010, Cagra.0248s0025, Cagra.0202s0041, Cagra.1100s0005, Cagra.0288s0009, Cagra.4237s0010,
Cagra.3285s0006, Cagra.4237s0006, Cagra.4326s0007, Cagra.0352s0021, Cagra.2471s0024, Cagra.0110s0013, Cagra.2968s0012, Cagra.1655s0063, Cagra.1150s0013, Cagra.0993s0119, Cagra.2381s0004, Cagra.1655s0011, Cagra.1504s0005, Cagra.10304s0006, Cagra.0568s0056, Cagra.2350s0070, Cagra.0179s0044, Cagra.1681s0051, Cagra.0380s0042, Cagra.0084s0033, Cagra.0005s0004, Cagra.4329s0005, Cagra.0551s0046, Cagra.11552s0002, Cagra.1725s0009,
Cagra.0487s0021, Cagra.0133s0050, Cagra.0455s0001, Cagra.7526s0029, Cagra.6942s0028, Cagra.0716s0028, Cagra.0239s0022, Cagra.5323s0005, Cagra.2331s0002, Cagra.0684s0041, Cagra.1968s0116, Cagra.7717s0005, Cagra.1642s0087, Cagra.1085s0078, Cagra.8452s0002, Cagra.0684s0035, Cagra.1968s0046, Cagra.1365s0107, Cagra.1695s0022, Cagra.4440s0005, Cagra.1225s0122, Cagra.0410s0012, Cagra.0268s0024, Cagra.1504s0022, Cagra.4326s0006,
Cagra.0925s0025, Cagra.9785s0006, Cagra.4290s0019, Cagra.0612s0065, Cagra.0736s0020, Cagra.0698s0009, Cagra.0402s0004, Cagra.5224s0001, Cagra.0834s0011, Cagra.23907s0011, Cagra.0736s0021, Cagra.1533s0003, Cagra.1372s0033, Cagra.0133s0049, Cagra.8004s0002, Cagra.0013s0005, Cagra.2350s0033, Cagra.3501s0067, Cagra.13424s0011, Cagra.1671s0040, Cagra.2117s0065, Cagra.1968s0078, Cagra.1317s0057, Cagra.0568s0103, Cagra.2350s0032,
Cagra.0664s0025, Cagra.0664s0019, Cagra.1889s0018, Cagra.4290s0015, Cagra.4169s0014, Cagra.8563s0001, Cagra.14503s0007, Cagra.1078s0020, Cagra.10221s0015, Cagra.0860s0012, Cagra.1725s0088, Cagra.0769s0017, Cagra.1671s0338, Cagra.0645s0015, Cagra.13768s0011, Cagra.3628s0007, Cagra.13424s0003, Cagra.3388s0006, Cagra.2240s0023, Cagra.1225s0098, Cagra.0812s0002, Cagra.1626s0015, Cagra.1637s0002, Cagra.1671s0083, Cagra.6254s0008,
Cagra.0690s0047, Cagra.6677s0007, Cagra.10304s0011, Cagra.0993s0109, Cagra.0917s0038, Cagra.0380s0024, Cagra.5641s0004, Cagra.16217s0001, Cagra.1013s0006, Cagra.6034s0004, Cagra.0701s0023, Cagra.3271s0006, Cagra.1561s0027, Cagra.2991s0009, Cagra.0084s0022, Cagra.0664s0083, Cagra.0096s0073, Cagra.0757s0003, Cagra.0891s0041, Cagra.0666s0013, Cagra.2848s0088, Cagra.3527s0042, Cagra.4205s0005, Cagra.0834s0054, Cagra.1062s0047,
Cagra.10304s0007, Cagra.4170s0002, Cagra.1655s0010, Cagra.7286s0003, Cagra.2826s0007, Cagra.0248s0024, Cagra.0712s0034, Cagra.0417s0012, Cagra.3395s0006, Cagra.1036s0072, Cagra.1642s0041, Cagra.1671s0339, Cagra.0448s0005, Cagra.14982s0006, Cagra.2098s0063, Cagra.4909s0001, Cagra.1626s0016, Cagra.3793s0012, Cagra.6767s0002, Cagra.1549s0005, Cagra.0993s0037, Cagra.0381s0011, Cagra.1372s0012, Cagra.0316s0023, Cagra.0084s0082,
Cagra.0664s0018, Cagra.2641s0011, Cagra.0807s0005, Cagra.3745s0010, Cagra.4586s0005, Cagra.4909s0032, Cagra.0664s0078, Cagra.0925s0024, Cagra.1916s0001, Cagra.5323s0004, Cagra.3517s0042, Cagra.2515s0055, Cagra.7234s0004, Cagra.6777s0024, Cagra.4395s0127, Cagra.11546s0004, Cagra.5105s0005, Cagra.5641s0006, Cagra.9568s0001, Cagra.0551s0060

Targets with a motif in a conserved element (872):
Cagra.0003s0006, Cagra.0003s0025, Cagra.0003s0031, Cagra.0004s0027, Cagra.0007s0018, Cagra.0007s0036, Cagra.0007s0053, Cagra.0007s0068, Cagra.0026s0001, Cagra.0026s0010, Cagra.0026s0047, Cagra.0026s0054, Cagra.0050s0009, Cagra.0050s0047, Cagra.0050s0088, Cagra.0050s0114, Cagra.0050s0119, Cagra.0056s0003, Cagra.0056s0004, Cagra.0056s0008, Cagra.0056s0026, Cagra.0062s0010, Cagra.0062s0026, Cagra.0062s0035, Cagra.0062s0040,
Cagra.0062s0041, Cagra.0068s0005, Cagra.0068s0010, Cagra.0068s0011, Cagra.0077s0001, Cagra.0077s0004, Cagra.0083s0005, Cagra.0084s0054, Cagra.0084s0087, Cagra.0084s0088, Cagra.0086s0033, Cagra.0086s0045, Cagra.0090s0004, Cagra.0090s0014, Cagra.0094s0003, Cagra.0094s0025, Cagra.0094s0028, Cagra.0096s0024, Cagra.0096s0029, Cagra.0096s0034, Cagra.0096s0062, Cagra.0096s0080, Cagra.0104s0024, Cagra.0114s0011, Cagra.0114s0025,
Cagra.0114s0028, Cagra.0114s0056, Cagra.0114s0061, Cagra.0114s0069, Cagra.0133s0058, Cagra.0133s0068, Cagra.0133s0091, Cagra.0133s0100, Cagra.0133s0101, Cagra.0147s0010, Cagra.0147s0012, Cagra.0147s0046, Cagra.0154s0025, Cagra.0154s0037, Cagra.0159s0001, Cagra.0179s0037, Cagra.0202s0008, Cagra.0202s0037, Cagra.0202s0042, Cagra.0202s0063, Cagra.0205s0001, Cagra.0205s0002, Cagra.0210s0006, Cagra.0218s0005, Cagra.0228s0011,
Cagra.0228s0016, Cagra.0228s0017, Cagra.0228s0034, Cagra.0239s0025, Cagra.0239s0051, Cagra.0244s0007, Cagra.0248s0012, Cagra.0248s0065, Cagra.0248s0073, Cagra.0248s0075, Cagra.0248s0110, Cagra.0248s0130, Cagra.0248s0131, Cagra.0255s0010, Cagra.0255s0024, Cagra.0255s0035, Cagra.0255s0037, Cagra.0259s0005, Cagra.0268s0015, Cagra.0268s0017, Cagra.0268s0020, Cagra.0268s0021, Cagra.0268s0022, Cagra.0288s0004, Cagra.0288s0006,
Cagra.0288s0007, Cagra.0301s0014, Cagra.0301s0016, Cagra.0301s0042, Cagra.0301s0063, Cagra.0316s0030, Cagra.0316s0041, Cagra.0316s0072, Cagra.0316s0075, Cagra.0334s0026, Cagra.0334s0027, Cagra.0342s0003, Cagra.0342s0017, Cagra.0342s0038, Cagra.0342s0051, Cagra.0342s0058, Cagra.0349s0001, Cagra.0349s0002, Cagra.0352s0030, Cagra.0352s0037, Cagra.0380s0027, Cagra.0380s0030, Cagra.0380s0034, Cagra.0380s0056, Cagra.0381s0003,
Cagra.0381s0004, Cagra.0389s0001, Cagra.0402s0038, Cagra.0402s0071, Cagra.0402s0081, Cagra.0404s0013, Cagra.0418s0023, Cagra.0430s0018, Cagra.0430s0058, Cagra.0430s0059, Cagra.0434s0052, Cagra.0434s0053, Cagra.0434s0063, Cagra.0448s0009, Cagra.0448s0039, Cagra.0450s0021, Cagra.0456s0013, Cagra.0483s0034, Cagra.0483s0064, Cagra.0483s0065, Cagra.0483s0067, Cagra.0483s0071, Cagra.0487s0012, Cagra.0487s0015, Cagra.0487s0016,
Cagra.0495s0028, Cagra.0495s0061, Cagra.0495s0064, Cagra.0495s0065, Cagra.0534s0027, Cagra.0534s0048, Cagra.0542s0010, Cagra.0542s0035, Cagra.0542s0044, Cagra.0542s0058, Cagra.0542s0062, Cagra.0551s0003, Cagra.0551s0011, Cagra.0551s0064, Cagra.0562s0009, Cagra.0562s0016, Cagra.0562s0042, Cagra.0562s0055, Cagra.0566s0001, Cagra.0568s0023, Cagra.0568s0049, Cagra.0568s0112, Cagra.0568s0116, Cagra.0568s0159, Cagra.0569s0014,
Cagra.0569s0015, Cagra.0569s0016, Cagra.0570s0041, Cagra.0575s0004, Cagra.0578s0002, Cagra.0578s0046, Cagra.0578s0077, Cagra.0578s0081, Cagra.0578s0084, Cagra.0578s0085, Cagra.0594s0009, Cagra.0596s0001, Cagra.0596s0019, Cagra.0605s0043, Cagra.0605s0044, Cagra.0605s0060, Cagra.0605s0066, Cagra.0605s0068, Cagra.0605s0109, Cagra.0608s0003, Cagra.0612s0017, Cagra.0612s0018, Cagra.0612s0024, Cagra.0612s0028, Cagra.0612s0040,
Cagra.0612s0041, Cagra.0612s0093, Cagra.0613s0003, Cagra.0613s0008, Cagra.0613s0009, Cagra.0622s0018, Cagra.0629s0014, Cagra.0635s0003, Cagra.0635s0030, Cagra.0650s0009, Cagra.0664s0001, Cagra.0664s0002, Cagra.0664s0021, Cagra.0664s0022, Cagra.0664s0047, Cagra.0664s0071, Cagra.0664s0077, Cagra.0666s0008, Cagra.0666s0010, Cagra.0666s0019, Cagra.0666s0042, Cagra.0686s0030, Cagra.0686s0075, Cagra.0686s0076, Cagra.0686s0079,
Cagra.0690s0054, Cagra.0691s0003, Cagra.0701s0016, Cagra.0712s0005, Cagra.0712s0013, Cagra.0712s0019, Cagra.0712s0024, Cagra.0716s0003, Cagra.0716s0010, Cagra.0716s0088, Cagra.0736s0011, Cagra.0736s0029, Cagra.0751s0023, Cagra.0753s0007, Cagra.0787s0009, Cagra.0799s0059, Cagra.0799s0060, Cagra.0799s0079, Cagra.0799s0086, Cagra.0799s0094, Cagra.0804s0004, Cagra.0812s0025, Cagra.0824s0015, Cagra.0824s0023, Cagra.0824s0036,
Cagra.0824s0049, Cagra.0824s0092, Cagra.0834s0043, Cagra.0839s0007, Cagra.0844s0003, Cagra.0844s0017, Cagra.0844s0029, Cagra.0844s0030, Cagra.0844s0047, Cagra.0846s0008, Cagra.0846s0009, Cagra.0860s0003, Cagra.0860s0011, Cagra.0876s0015, Cagra.0876s0023, Cagra.0876s0024, Cagra.0878s0004, Cagra.0888s0019, Cagra.0888s0030, Cagra.0888s0031, Cagra.0891s0018, Cagra.0891s0019, Cagra.0891s0038, Cagra.0891s0039, Cagra.0891s0042,
Cagra.0891s0057, Cagra.0891s0081, Cagra.0891s0095, Cagra.0897s0009, Cagra.0897s0015, Cagra.0897s0043, Cagra.0897s0062, Cagra.0897s0082, Cagra.0906s0013, Cagra.0906s0015, Cagra.0906s0026, Cagra.0909s0030, Cagra.0914s0003, Cagra.0917s0016, Cagra.0917s0017, Cagra.0917s0022, Cagra.0917s0050, Cagra.0917s0055, Cagra.0917s0069, Cagra.0917s0070, Cagra.0917s0072, Cagra.0925s0016, Cagra.0925s0064, Cagra.0926s0024, Cagra.0926s0063,
Cagra.0943s0003, Cagra.0943s0005, Cagra.0946s0002, Cagra.0946s0025, Cagra.0946s0032, Cagra.0952s0001, Cagra.0993s0006, Cagra.0993s0007, Cagra.0993s0014, Cagra.0993s0034, Cagra.0993s0059, Cagra.0993s0060, Cagra.0993s0077, Cagra.0993s0084, Cagra.0993s0099, Cagra.0993s0107, Cagra.0998s0011, Cagra.1004s0009, Cagra.1013s0049, Cagra.10188s0001, Cagra.10221s0002, Cagra.10221s0024, Cagra.1033s0014, Cagra.1036s0009, Cagra.1036s0040,
Cagra.1036s0070, Cagra.10427s0001, Cagra.10427s0006, Cagra.10427s0038, Cagra.1043s0012, Cagra.1043s0013, Cagra.1043s0017, Cagra.1043s0027, Cagra.10445s0011, Cagra.10510s0005, Cagra.1074s0002, Cagra.1080s0021, Cagra.1085s0024, Cagra.1085s0025, Cagra.1097s0008, Cagra.11017s0002, Cagra.1111s0036, Cagra.11216s0003, Cagra.11220s0009, Cagra.11254s0004, Cagra.1131s0005, Cagra.1131s0006, Cagra.1131s0016, Cagra.1136s0012, Cagra.1136s0013,
Cagra.1157s0011, Cagra.1157s0017, Cagra.1157s0024, Cagra.1189s0018, Cagra.1189s0022, Cagra.1194s0009, Cagra.1201s0002, Cagra.12113s0005, Cagra.1211s0017, Cagra.1216s0013, Cagra.1225s0019, Cagra.1225s0025, Cagra.1225s0032, Cagra.1225s0044, Cagra.1225s0045, Cagra.1225s0046, Cagra.1225s0066, Cagra.1225s0096, Cagra.1225s0102, Cagra.1225s0106, Cagra.1225s0110, Cagra.1226s0001, Cagra.1226s0004, Cagra.1226s0047, Cagra.1226s0060,
Cagra.1249s0002, Cagra.1262s0023, Cagra.1262s0024, Cagra.1262s0030, Cagra.12686s0005, Cagra.1268s0020, Cagra.1269s0004, Cagra.1301s0004, Cagra.1305s0012, Cagra.1310s0001, Cagra.1317s0074, Cagra.1336s0009, Cagra.13389s0005, Cagra.13574s0001, Cagra.13611s0003, Cagra.1361s0009, Cagra.1361s0021, Cagra.1361s0035, Cagra.1361s0036, Cagra.1361s0067, Cagra.1365s0001, Cagra.1365s0010, Cagra.1365s0011, Cagra.1365s0012, Cagra.1365s0069,
Cagra.1365s0077, Cagra.1365s0113, Cagra.13768s0004, Cagra.13768s0009, Cagra.1378s0010, Cagra.1383s0007, Cagra.1383s0011, Cagra.1383s0030, Cagra.1383s0048, Cagra.1383s0069, Cagra.1393s0001, Cagra.1393s0002, Cagra.1393s0003, Cagra.1393s0007, Cagra.1398s0006, Cagra.1398s0010, Cagra.1398s0029, Cagra.1398s0043, Cagra.1398s0045, Cagra.1399s0002, Cagra.1399s0010, Cagra.14149s0003, Cagra.14151s0006, Cagra.1415s0012, Cagra.1427s0004,
Cagra.14303s0002, Cagra.1451s0010, Cagra.1456s0004, Cagra.1472s0003, Cagra.15036s0041, Cagra.15036s0058, Cagra.1504s0047, Cagra.1504s0067, Cagra.1504s0068, Cagra.1504s0070, Cagra.1508s0031, Cagra.1508s0036, Cagra.1508s0051, Cagra.1508s0052, Cagra.1508s0057, Cagra.1508s0059, Cagra.1508s0087, Cagra.1508s0103, Cagra.15158s0002, Cagra.1517s0004, Cagra.1517s0016, Cagra.1535s0005, Cagra.1535s0008, Cagra.1561s0003, Cagra.1561s0004,
Cagra.1561s0018, Cagra.1561s0043, Cagra.1561s0044, Cagra.1561s0046, Cagra.1561s0053, Cagra.1561s0054, Cagra.1562s0034, Cagra.1569s0001, Cagra.1569s0002, Cagra.15822s0009, Cagra.15822s0010, Cagra.1597s0019, Cagra.1618s0002, Cagra.1618s0003, Cagra.1618s0014, Cagra.1626s0057, Cagra.1629s0013, Cagra.1629s0021, Cagra.1629s0028, Cagra.1629s0063, Cagra.1629s0089, Cagra.1632s0019, Cagra.1637s0011, Cagra.1642s0029, Cagra.1642s0052,
Cagra.1642s0085, Cagra.16435s0016, Cagra.1648s0001, Cagra.1655s0012, Cagra.1655s0038, Cagra.1655s0047, Cagra.1658s0001, Cagra.1658s0007, Cagra.1659s0004, Cagra.16630s0004, Cagra.16630s0009, Cagra.1670s0024, Cagra.1671s0020, Cagra.1671s0036, Cagra.1671s0039, Cagra.1671s0051, Cagra.1671s0202, Cagra.1671s0203, Cagra.1671s0251, Cagra.1671s0252, Cagra.1671s0275, Cagra.1671s0307, Cagra.16771s0002, Cagra.16771s0003, Cagra.1681s0007,
Cagra.1681s0013, Cagra.1681s0034, Cagra.16943s0002, Cagra.1695s0001, Cagra.1695s0026, Cagra.1696s0009, Cagra.1696s0010, Cagra.1696s0031, Cagra.1707s0012, Cagra.1707s0017, Cagra.1725s0054, Cagra.1725s0059, Cagra.1725s0076, Cagra.1725s0095, Cagra.1731s0003, Cagra.1742s0004, Cagra.1742s0016, Cagra.1742s0051, Cagra.1744s0020, Cagra.1757s0006, Cagra.1757s0017, Cagra.1772s0013, Cagra.1777s0009, Cagra.1777s0010, Cagra.1796s0007,
Cagra.18223s0002, Cagra.1822s0005, Cagra.1822s0006, Cagra.1822s0019, Cagra.1822s0062, Cagra.1822s0073, Cagra.1822s0074, Cagra.1841s0001, Cagra.18459s0003, Cagra.18459s0004, Cagra.1850s0039, Cagra.1873s0011, Cagra.1884s0011, Cagra.1884s0012, Cagra.1891s0021, Cagra.1945s0003, Cagra.1945s0004, Cagra.1960s0008, Cagra.1961s0002, Cagra.1961s0013, Cagra.1961s0017, Cagra.1961s0018, Cagra.1961s0052, Cagra.1961s0058, Cagra.1961s0070,
Cagra.1968s0033, Cagra.1968s0034, Cagra.1968s0092, Cagra.1968s0128, Cagra.1981s0034, Cagra.1981s0037, Cagra.1995s0008, Cagra.20132s0009, Cagra.2026s0008, Cagra.2026s0019, Cagra.2027s0005, Cagra.20943s0007, Cagra.2098s0055, Cagra.2098s0062, Cagra.2098s0076, Cagra.21102s0002, Cagra.21102s0004, Cagra.2117s0023, Cagra.2117s0027, Cagra.2117s0041, Cagra.2129s0006, Cagra.2145s0001, Cagra.2145s0002, Cagra.2151s0007, Cagra.2171s0015,
Cagra.2175s0009, Cagra.2175s0018, Cagra.2175s0043, Cagra.2179s0012, Cagra.2179s0026, Cagra.2179s0036, Cagra.2197s0002, Cagra.2197s0014, Cagra.21986s0006, Cagra.21986s0008, Cagra.2235s0034, Cagra.2236s0005, Cagra.2236s0006, Cagra.2236s0041, Cagra.2238s0052, Cagra.2238s0055, Cagra.2238s0067, Cagra.2238s0068, Cagra.2240s0009, Cagra.2240s0018, Cagra.2240s0021, Cagra.2240s0022, Cagra.2248s0017, Cagra.2252s0004, Cagra.2252s0010,
Cagra.2281s0005, Cagra.22847s0002, Cagra.2306s0006, Cagra.2306s0007, Cagra.2306s0011, Cagra.2306s0019, Cagra.2314s0005, Cagra.2315s0004, Cagra.2315s0006, Cagra.2315s0013, Cagra.2346s0016, Cagra.2346s0024, Cagra.2350s0019, Cagra.2350s0090, Cagra.23565s0009, Cagra.2364s0001, Cagra.2369s0003, Cagra.2374s0065, Cagra.23907s0003, Cagra.2418s0018, Cagra.2418s0019, Cagra.2418s0024, Cagra.2418s0030, Cagra.2438s0030, Cagra.2438s0031,
Cagra.2438s0042, Cagra.24395s0002, Cagra.2460s0048, Cagra.2460s0050, Cagra.2468s0003, Cagra.2468s0004, Cagra.2471s0020, Cagra.2471s0054, Cagra.2481s0008, Cagra.2489s0008, Cagra.2495s0015, Cagra.2515s0033, Cagra.2515s0048, Cagra.2515s0052, Cagra.2515s0053, Cagra.2515s0056, Cagra.2515s0057, Cagra.2515s0062, Cagra.2515s0063, Cagra.2515s0069, Cagra.2515s0074, Cagra.2516s0012, Cagra.2516s0027, Cagra.2519s0018, Cagra.2519s0041,
Cagra.2524s0003, Cagra.2524s0004, Cagra.2564s0012, Cagra.2564s0017, Cagra.2564s0018, Cagra.25917s0009, Cagra.25917s0010, Cagra.25917s0014, Cagra.2622s0001, Cagra.2625s0005, Cagra.2641s0018, Cagra.2692s0026, Cagra.2766s0005, Cagra.2771s0001, Cagra.2776s0004, Cagra.2776s0005, Cagra.2776s0006, Cagra.2776s0022, Cagra.2848s0042, Cagra.2897s0021, Cagra.2991s0010, Cagra.2991s0011, Cagra.2991s0032, Cagra.2991s0047, Cagra.3125s0009,
Cagra.3134s0004, Cagra.3181s0012, Cagra.3198s0002, Cagra.3217s0013, Cagra.3262s0002, Cagra.3285s0001, Cagra.3285s0005, Cagra.3285s0016, Cagra.3325s0009, Cagra.3356s0001, Cagra.3356s0002, Cagra.3356s0074, Cagra.3366s0025, Cagra.3373s0011, Cagra.3373s0043, Cagra.3388s0004, Cagra.3418s0004, Cagra.3467s0001, Cagra.3467s0005, Cagra.3501s0010, Cagra.3501s0026, Cagra.3501s0041, Cagra.3501s0099, Cagra.3514s0003, Cagra.3514s0004,
Cagra.3517s0004, Cagra.3517s0013, Cagra.3517s0017, Cagra.3517s0022, Cagra.3517s0032, Cagra.3517s0047, Cagra.3519s0032, Cagra.3519s0033, Cagra.3527s0035, Cagra.3528s0019, Cagra.3598s0008, Cagra.3598s0010, Cagra.3598s0011, Cagra.3598s0017, Cagra.3631s0010, Cagra.3631s0011, Cagra.3675s0011, Cagra.3694s0001, Cagra.3696s0014, Cagra.3706s0004, Cagra.3756s0010, Cagra.3793s0015, Cagra.3821s0002, Cagra.3823s0003, Cagra.3823s0023,
Cagra.3834s0003, Cagra.3834s0004, Cagra.3899s0001, Cagra.3924s0001, Cagra.3976s0003, Cagra.4003s0007, Cagra.4003s0029, Cagra.4003s0030, Cagra.4003s0047, Cagra.4006s0012, Cagra.4006s0013, Cagra.4006s0020, Cagra.4031s0015, Cagra.4031s0016, Cagra.4031s0019, Cagra.4031s0027, Cagra.4031s0036, Cagra.4031s0049, Cagra.4082s0018, Cagra.4082s0021, Cagra.4082s0031, Cagra.4093s0017, Cagra.4111s0008, Cagra.4138s0003, Cagra.4138s0040,
Cagra.4153s0009, Cagra.4153s0010, Cagra.4153s0012, Cagra.4190s0015, Cagra.4195s0005, Cagra.4195s0007, Cagra.4222s0015, Cagra.4237s0016, Cagra.4237s0017, Cagra.4237s0018, Cagra.4239s0007, Cagra.4243s0019, Cagra.4273s0012, Cagra.4395s0027, Cagra.4395s0028, Cagra.4395s0155, Cagra.4395s0169, Cagra.4395s0179, Cagra.4396s0011, Cagra.4396s0017, Cagra.4396s0044, Cagra.4396s0072, Cagra.4399s0013, Cagra.4456s0002, Cagra.4456s0003,
Cagra.4456s0008, Cagra.4491s0001, Cagra.4553s0020, Cagra.4610s0006, Cagra.4686s0005, Cagra.4686s0008, Cagra.4694s0004, Cagra.4694s0013, Cagra.4739s0001, Cagra.4739s0010, Cagra.4894s0019, Cagra.4909s0033, Cagra.4925s0004, Cagra.5070s0022, Cagra.5118s0017, Cagra.5120s0015, Cagra.5222s0005, Cagra.5249s0022, Cagra.5323s0008, Cagra.5404s0004, Cagra.5414s0027, Cagra.5447s0007, Cagra.5525s0001, Cagra.5575s0005, Cagra.5588s0003,
Cagra.5588s0005, Cagra.5588s0012, Cagra.5641s0011, Cagra.5641s0047, Cagra.5742s0009, Cagra.5742s0017, Cagra.5770s0008, Cagra.5864s0004, Cagra.5961s0006, Cagra.6011s0011, Cagra.6034s0001, Cagra.6034s0002, Cagra.6054s0003, Cagra.6133s0021, Cagra.6152s0005, Cagra.6160s0007, Cagra.6160s0025, Cagra.6160s0037, Cagra.6160s0040, Cagra.6170s0005, Cagra.6170s0013, Cagra.6251s0003, Cagra.6254s0012, Cagra.6254s0013, Cagra.6254s0025,
Cagra.6254s0033, Cagra.6263s0007, Cagra.6321s0007, Cagra.6369s0003, Cagra.6400s0007, Cagra.6414s0003, Cagra.6594s0023, Cagra.6624s0027, Cagra.6652s0005, Cagra.6692s0005, Cagra.6692s0006, Cagra.6757s0004, Cagra.6777s0019, Cagra.6777s0027, Cagra.6845s0009, Cagra.6845s0031, Cagra.6845s0045, Cagra.6845s0053, Cagra.6845s0070, Cagra.6942s0015, Cagra.6942s0044, Cagra.6943s0002, Cagra.6943s0012, Cagra.7234s0003, Cagra.7242s0007,
Cagra.7250s0003, Cagra.7309s0002, Cagra.7354s0008, Cagra.7393s0015, Cagra.7414s0002, Cagra.7526s0020, Cagra.7865s0011, Cagra.7974s0002, Cagra.8005s0002, Cagra.8005s0020, Cagra.8164s0004, Cagra.8209s0005, Cagra.9017s0005, Cagra.9070s0001, Cagra.9128s0003, Cagra.9217s0016, Cagra.9217s0024, Cagra.9490s0007, Cagra.9536s0002, Cagra.9566s0006, Cagra.9568s0004, Cagra.9801s0010

Regulon: Cagra.0114s0023 targets
